Regulon: RrC7661_p2 targets
Species: Raphanus raphanistrum
Database: PlantRegMap
Method: promoter scan with the factor's binding motif, no further support

Genes with the motif in their promoter (2260):
RrC2389_p4, RrC2626_p5, RrC738_p4, RrC8221_p1, RrC2244_p2, RrC7838_p2, RrC4594_p6, RrC8029_p3, RrC3526_p1, RrC16304_p2, RrC4600_p1, RrC7731_p2, RrC4550_p1, RrC5_p5, RrC9391_p1, RrC2850_p3, RrC1936_p2, RrC5141_p3, RrC2061_p3, RrC5209_p1, RrC6770_p2, RrC1393_p1, RrC3422_p3, RrC11890_p1, RrC20502_p1,
RrC2908_p2, RrC12932_p2, RrC2398_p2, RrC19520_p1, RrC10040_p3, RrC5066_p1, RrC16738_p1, RrC18119_p2, RrC451_p7, RrC3211_p4, RrC15_p16, RrC17470_p1, RrC1473_p4, RrC32_p8, RrC6928_p2, RrC9293_p1, RrC663_p3, RrC313_p3, RrC22920_p1, RrC5748_p1, RrC17280_p2, RrC3600_p4, RrC10148_p1, RrC11030_p3, RrC3494_p1,
RrC26724_p1, RrC18977_p1, RrC26708_p1, RrC1244_p7, RrC3999_p1, RrC23408_p1, RrC5063_p1, RrC4250_p2, RrC732_p7, RrC2013_p4, RrC4505_p3, RrC6601_p1, RrC6811_p3, RrC5542_p1, RrC2832_p4, RrC11643_p1, RrC1489_p1, RrC821_p2, RrC2920_p1, RrC1881_p4, RrC7351_p1, RrC9910_p1, RrC3360_p2, RrC232_p2, RrC6787_p2,
RrC2140_p4, RrC23258_p1, RrC10957_p1, RrC4891_p1, RrC23267_p1, RrC8500_p2, RrC4470_p1, RrC746_p3, RrC30282_p1, RrC4160_p2, RrC519_p8, RrC5884_p2, RrC5481_p3, RrC13590_p1, RrC2760_p2, RrC19991_p1, RrC11678_p2, RrC7465_p1, RrC5935_p1, RrC6414_p1, RrC2749_p2, RrC27247_p1, RrC1739_p4, RrC1084_p4, RrC2137_p3,
RrC1026_p2, RrC3674_p1, RrC4209_p1, RrC9653_p1, RrC18357_p1, RrC2736_p2, RrC10454_p1, RrC2071_p2, RrC8749_p2, RrC431_p5, RrC1922_p4, RrC2355_p2, RrC32744_p1, RrC2973_p3, RrC5458_p1, RrC5161_p2, RrC11519_p3, RrC1139_p5, RrC1019_p5, RrC4088_p3, RrC4201_p2, RrC7443_p1, RrC881_p5, RrC8293_p2, RrC162_p7,
RrC609_p4, RrC652_p3, RrC5347_p1, RrC260_p4, RrC2697_p5, RrC11821_p2, RrC6525_p1, RrC3834_p1, RrC1666_p2, RrC11656_p1, RrC673_p4, RrC2219_p3, RrC7162_p1, RrC2793_p1, RrC4090_p2, RrC1887_p4, RrC639_p2, RrC21796_p1, RrC9431_p1, RrC737_p7, RrC24521_p1, RrC1660_p6, RrC3755_p1, RrC4218_p3, RrC5988_p3,
RrC1193_p2, RrC17619_p1, RrC1234_p1, RrC3088_p2, RrC6571_p1, RrC1397_p5, RrC2612_p4, RrC27557_p1, RrC4173_p1, RrC11020_p1, RrC23603_p1, RrC2598_p3, RrC3702_p3, RrC1739_p3, RrC304_p3, RrC935_p6, RrC791_p1, RrC33998_p1, RrC9236_p1, RrC13100_p1, RrC935_p3, RrC20688_p1, RrC16299_p1, RrC3094_p4, RrC7731_p3,
RrC3508_p2, RrC84_p7, RrC11981_p1, RrC7330_p1, RrC3730_p2, RrC12283_p2, RrC3681_p2, RrC5177_p3, RrC6734_p1, RrC15467_p1, RrC3301_p2, RrC2800_p2, RrC206_p4, RrC5953_p1, RrC1118_p4, RrC1282_p6, RrC2532_p3, RrC2099_p5, RrC2234_p5, RrC14897_p2, RrC5990_p1, RrC5829_p1, RrC1360_p5, RrC2909_p5, RrC10137_p2,
RrC6533_p1, RrC272_p1, RrC23_p12, RrC3956_p3, RrC1022_p1, RrC16455_p1, RrC1545_p3, RrC13067_p2, RrC1661_p4, RrC310_p5, RrC13117_p1, RrC1435_p4, RrC9770_p1, RrC7370_p1, RrC456_p8, RrC4064_p1, RrC7593_p2, RrC544_p7, RrC17138_p1, RrC14432_p1, RrC1281_p6, RrC11119_p1, RrC22654_p1, RrC6845_p2, RrC9522_p2,
RrC1579_p1, RrC767_p7, RrC7336_p1, RrC16939_p2, RrC1964_p1, RrC11070_p1, RrC21538_p1, RrC995_p7, RrC841_p6, RrC2287_p4, RrC3852_p2, RrC1691_p5, RrC3918_p1, RrC16249_p1, RrC25_p9, RrC11292_p3, RrC2542_p1, RrC2078_p3, RrC26167_p1, RrC2537_p1, RrC843_p5, RrC325_p4, RrC576_p3, RrC1546_p2, RrC8754_p1,
RrC14626_p1, RrC16733_p1, RrC1660_p5, RrC2914_p3, RrC2748_p2, RrC21384_p1, RrC13153_p1, RrC1451_p4, RrC717_p2, RrC425_p9, RrC1066_p4, RrC7787_p1, RrC8058_p1, RrC400_p3, RrC205_p10, RrC3065_p2, RrC387_p8, RrC40124_p1, RrC17048_p1, RrC2292_p3, RrC1093_p1, RrC2364_p2, RrC9472_p1, RrC6811_p2, RrC1879_p2,
RrC25353_p1, RrC10958_p1, RrC360_p1, RrC8554_p1, RrC9158_p1, RrC1064_p1, RrC6007_p1, RrC4516_p1, RrC2991_p1, RrC12471_p1, RrC2361_p4, RrC3945_p3, RrC21835_p1, RrC4563_p2, RrC7956_p2, RrC23935_p1, RrC29922_p1, RrC5239_p2, RrC5299_p2, RrC1382_p4, RrC2176_p2, RrC9123_p2, RrC724_p5, RrC11002_p2, RrC12209_p1,
RrC1352_p3, RrC14428_p1, RrC220_p1, RrC5195_p1, RrC199_p6, RrC5054_p3, RrC14168_p1, RrC6_p10, RrC6840_p2, RrC4619_p2, RrC17361_p1, RrC1647_p2, RrC7478_p1, RrC4667_p4, RrC7180_p2, RrC1061_p6, RrC6136_p1, RrC10026_p1, RrC22614_p1, RrC1777_p2, RrC617_p7, RrC475_p1, RrC653_p5, RrC10427_p3, RrC1913_p3,
RrC1788_p4, RrC845_p1, RrC2292_p5, RrC9048_p1, RrC1627_p3, RrC11221_p3, RrC10065_p1, RrC26217_p1, RrC11812_p1, RrC2256_p2, RrC1819_p2, RrC23764_p1, RrC2694_p1, RrC27191_p1, RrC680_p2, RrC6595_p2, RrC1315_p3, RrC18213_p1, RrC11507_p2, RrC372_p6, RrC580_p2, RrC2765_p3, RrC13777_p2, RrC1368_p3, RrC2726_p1,
RrC102_p12, RrC2121_p4, RrC336_p7, RrC18744_p1, RrC7364_p1, RrC5_p4, RrC1286_p4, RrC8763_p1, RrC129_p8, RrC1558_p4, RrC6102_p4, RrC14_p13, RrC115_p10, RrC26490_p1, RrC936_p3, RrC928_p4, RrC437_p1, RrC388_p7, RrC3283_p1, RrC2755_p2, RrC63612_p1, RrC139_p4, RrC10104_p1, RrC875_p4, RrC33406_p1,
RrC3743_p1, RrC4763_p2, RrC210_p9, RrC1087_p5, RrC3197_p1, RrC6900_p1, RrC1286_p5, RrC2378_p1, RrC11185_p1, RrC1745_p3, RrC1455_p3, RrC8699_p1, RrC3402_p5, RrC12771_p1, RrC6542_p3, RrC11552_p2, RrC10275_p2, RrC198_p6, RrC29599_p1, RrC26483_p1, RrC5327_p3, RrC96_p9, RrC79_p1, RrC5454_p1, RrC2232_p1,
RrC6325_p2, RrC16749_p1, RrC5301_p1, RrC25687_p1, RrC24212_p1, RrC21704_p2, RrC22400_p1, RrC21675_p1, RrC4357_p3, RrC1298_p3, RrC920_p2, RrC35638_p1, RrC10264_p2, RrC4601_p1, RrC10348_p1, RrC2070_p1, RrC1279_p6, RrC22302_p1, RrC8801_p2, RrC3100_p3, RrC20413_p1, RrC3775_p4, RrC9795_p2, RrC1518_p9, RrC14495_p1,
RrC1562_p3, RrC17287_p1, RrC11802_p1, RrC10891_p2, RrC8095_p2, RrC2231_p5, RrC598_p5, RrC7259_p2, RrC1711_p3, RrC2553_p2, RrC21243_p1, RrC20898_p1, RrC7733_p2, RrC16219_p1, RrC368_p6, RrC294_p2, RrC5462_p2, RrC4849_p1, RrC6745_p1, RrC3511_p2, RrC25908_p1, RrC781_p4, RrC8512_p3, RrC2212_p1, RrC8695_p1,
RrC11519_p2, RrC4900_p1, RrC4488_p1, RrC11866_p1, RrC14262_p2, RrC5442_p3, RrC764_p5, RrC3523_p2, RrC8387_p1, RrC322_p4, RrC1897_p6, RrC8047_p1, RrC903_p4, RrC8359_p1, RrC16595_p1, RrC1544_p7, RrC11528_p1, RrC3560_p1, RrC4866_p2, RrC5219_p2, RrC11700_p3, RrC341_p2, RrC24475_p1, RrC105_p8, RrC2133_p3,
RrC3150_p1, RrC5725_p1, RrC12259_p1, RrC16007_p1, RrC2755_p3, RrC734_p1, RrC10264_p1, RrC6185_p1, RrC11296_p1, RrC4253_p4, RrC5189_p3, RrC537_p1, RrC13526_p2, RrC763_p7, RrC3530_p1, RrC12488_p1, RrC6527_p2, RrC6967_p2, RrC771_p4, RrC6395_p1, RrC100_p7, RrC2925_p2, RrC987_p2, RrC1338_p1, RrC1317_p2,
RrC2208_p2, RrC2409_p4, RrC1869_p2, RrC3253_p4, RrC19732_p1, RrC2041_p7, RrC4218_p2, RrC14076_p3, RrC6378_p4, RrC4964_p3, RrC886_p2, RrC38_p14, RrC344_p5, RrC3183_p2, RrC6798_p2, RrC3739_p3, RrC6909_p2, RrC4001_p2, RrC390_p7, RrC4066_p1, RrC3762_p2, RrC2589_p4, RrC84_p13, RrC9211_p1, RrC4875_p2,
RrC10780_p1, RrC170_p10, RrC488_p3, RrC1431_p4, RrC959_p4, RrC11419_p2, RrC12317_p1, RrC5216_p1, RrC22514_p1, RrC1787_p2, RrC9048_p3, RrC7672_p2, RrC10193_p1, RrC9438_p4, RrC9219_p1, RrC377_p5, RrC12745_p1, RrC22069_p1, RrC3136_p3, RrC7633_p2, RrC884_p3, RrC4857_p1, RrC5490_p1, RrC2317_p1, RrC8259_p1,
RrC10342_p1, RrC39960_p1, RrC17834_p1, RrC3356_p1, RrC3055_p2, RrC86_p14, RrC27258_p1, RrC30885_p1, RrC6106_p2, RrC926_p4, RrC1537_p1, RrC10087_p2, RrC614_p5, RrC1340_p5, RrC5814_p1, RrC9470_p1, RrC377_p10, RrC23715_p1, RrC15320_p1, RrC36330_p1, RrC14_p10, RrC12294_p1, RrC5946_p3, RrC724_p7, RrC957_p2,
RrC6362_p1, RrC12847_p1, RrC5318_p2, RrC8521_p1, RrC861_p4, RrC43363_p1, RrC10888_p2, RrC347_p4, RrC59920_p1, RrC4052_p2, RrC68_p9, RrC8596_p2, RrC56182_p1, RrC3775_p3, RrC8002_p2, RrC4805_p1, RrC10654_p2, RrC2673_p2, RrC13979_p1, RrC1600_p3, RrC6461_p3, RrC17726_p1, RrC9379_p1, RrC689_p3, RrC8012_p1,
RrC5722_p1, RrC1213_p2, RrC257_p4, RrC6007_p3, RrC13065_p2, RrC210_p8, RrC12168_p2, RrC6470_p2, RrC2250_p1, RrC7871_p1, RrC8754_p2, RrC5061_p2, RrC6984_p3, RrC2798_p2, RrC1146_p2, RrC14010_p4, RrC17_p5, RrC18331_p1, RrC6013_p2, RrC1501_p4, RrC6_p2, RrC69_p5, RrC2117_p7, RrC1161_p2, RrC1861_p2,
RrC17085_p1, RrC6432_p1, RrC5405_p2, RrC360_p5, RrC2713_p6, RrC4093_p2, RrC10240_p1, RrC14460_p1, RrC4474_p2, RrC47_p14, RrC14441_p1, RrC378_p1, RrC4962_p2, RrC17871_p1, RrC6287_p1, RrC137_p1, RrC12490_p1, RrC35724_p1, RrC268_p5, RrC5219_p1, RrC165_p2, RrC3561_p4, RrC3800_p1, RrC21045_p1, RrC715_p1,
RrC590_p9, RrC31427_p1, RrC1987_p5, RrC999_p2, RrC7452_p2, RrC5098_p5, RrC497_p2, RrC99_p6, RrC2364_p3, RrC670_p2, RrC3803_p1, RrC4137_p1, RrC2149_p1, RrC206_p9, RrC4896_p2, RrC4676_p1, RrC2403_p4, RrC2596_p1, RrC8157_p2, RrC41_p9, RrC6670_p2, RrC1112_p6, RrC4972_p1, RrC292_p5, RrC2049_p8,
RrC6572_p1, RrC1822_p7, RrC12814_p1, RrC10485_p1, RrC4664_p1, RrC10017_p3, RrC8540_p2, RrC3056_p1, RrC191_p1, RrC7706_p1, RrC4966_p1, RrC2546_p4, RrC1762_p5, RrC20592_p1, RrC780_p3, RrC19928_p1, RrC8666_p1, RrC9036_p2, RrC1938_p5, RrC1249_p2, RrC23970_p1, RrC1824_p2, RrC10307_p1, RrC13831_p1, RrC698_p2,
RrC20634_p1, RrC611_p4, RrC4226_p2, RrC2583_p1, RrC4082_p3, RrC6760_p2, RrC1172_p5, RrC4122_p1, RrC1544_p3, RrC34_p3, RrC4370_p1, RrC6378_p3, RrC879_p4, RrC5314_p1, RrC6230_p1, RrC1534_p2, RrC2403_p1, RrC700_p6, RrC26209_p1, RrC18517_p1, RrC19212_p1, RrC23066_p1, RrC24833_p1, RrC7748_p1, RrC22852_p1,
RrC564_p4, RrC4528_p1, RrC296_p4, RrC1904_p5, RrC3115_p4, RrC5690_p1, RrC1456_p1, RrC908_p5, RrC10874_p1, RrC1074_p1, RrC1375_p3, RrC33994_p1, RrC72_p13, RrC1152_p2, RrC17194_p1, RrC9358_p3, RrC646_p3, RrC825_p4, RrC2577_p4, RrC2252_p1, RrC50_p6, RrC2608_p2, RrC33021_p1, RrC7270_p2, RrC29869_p1,
RrC2536_p3, RrC254_p3, RrC5127_p1, RrC1819_p1, RrC23147_p2, RrC11997_p1, RrC20649_p1, RrC7197_p2, RrC17435_p1, RrC8082_p2, RrC26289_p1, RrC570_p2, RrC8905_p2, RrC201_p6, RrC16769_p1, RrC7640_p1, RrC1896_p3, RrC1493_p1, RrC409_p5, RrC6300_p1, RrC9773_p1, RrC1118_p3, RrC443_p2, RrC1755_p5, RrC111_p1,
RrC1571_p4, RrC780_p6, RrC8074_p1, RrC4988_p2, RrC8229_p3, RrC17005_p1, RrC138_p2, RrC6153_p2, RrC18143_p1, RrC999_p6, RrC16464_p2, RrC7057_p2, RrC2776_p1, RrC1441_p1, RrC1970_p3, RrC214_p7, RrC784_p3, RrC281_p6, RrC25356_p1, RrC1526_p3, RrC8138_p2, RrC486_p1, RrC15946_p2, RrC1739_p5, RrC2552_p1,
RrC20780_p1, RrC2015_p1, RrC25768_p1, RrC8713_p1, RrC8890_p2, RrC2604_p3, RrC815_p5, RrC4911_p2, RrC321_p6, RrC2_p11, RrC1476_p4, RrC1112_p4, RrC1093_p2, RrC38714_p1, RrC11809_p1, RrC17596_p1, RrC552_p5, RrC11532_p2, RrC1637_p4, RrC2803_p1, RrC10596_p2, RrC345_p8, RrC17835_p1, RrC1532_p6, RrC25810_p1,
RrC24463_p1, RrC1919_p4, RrC5167_p1, RrC21593_p1, RrC22990_p2, RrC301_p7, RrC10008_p1, RrC1120_p3, RrC131_p6, RrC10271_p1, RrC2575_p1, RrC3831_p3, RrC2713_p5, RrC70_p4, RrC365_p14, RrC15626_p1, RrC3477_p3, RrC378_p8, RrC484_p9, RrC13018_p1, RrC3009_p3, RrC665_p6, RrC2088_p2, RrC127_p7, RrC17849_p1,
RrC2445_p2, RrC7544_p2, RrC6347_p1, RrC3474_p1, RrC24_p3, RrC7886_p2, RrC1406_p1, RrC649_p5, RrC4584_p1, RrC18899_p1, RrC1278_p2, RrC26004_p1, RrC13718_p1, RrC2481_p3, RrC7212_p1, RrC572_p5, RrC7885_p1, RrC9253_p1, RrC2525_p4, RrC8043_p2, RrC3162_p2, RrC4588_p1, RrC719_p8, RrC15263_p1, RrC9375_p1,
RrC2964_p1, RrC651_p2, RrC566_p4, RrC2110_p3, RrC11907_p1, RrC506_p7, RrC18998_p1, RrC2471_p6, RrC6497_p1, RrC2061_p4, RrC844_p1, RrC981_p2, RrC21801_p1, RrC943_p6, RrC7679_p2, RrC12112_p1, RrC5324_p2, RrC6130_p1, RrC27473_p1, RrC674_p10, RrC14863_p1, RrC1159_p3, RrC736_p6, RrC1459_p3, RrC61_p9,
RrC845_p2, RrC11333_p1, RrC23875_p1, RrC1108_p4, RrC16446_p2, RrC552_p6, RrC1019_p4, RrC22170_p1, RrC8030_p2, RrC12151_p1, RrC1283_p4, RrC9850_p2, RrC6346_p2, RrC979_p2, RrC1827_p4, RrC16452_p1, RrC13971_p1, RrC28429_p1, RrC8029_p1, RrC860_p4, RrC3946_p6, RrC9_p13, RrC1729_p2, RrC8986_p1, RrC11583_p1,
RrC645_p7, RrC8381_p1, RrC3195_p1, RrC1543_p4, RrC6257_p1, RrC6557_p2, RrC31_p9, RrC62_p3, RrC60_p4, RrC180_p4, RrC15937_p2, RrC411_p4, RrC4330_p2, RrC3862_p3, RrC1136_p8, RrC1946_p4, RrC3072_p3, RrC140_p5, RrC2707_p1, RrC4097_p1, RrC1952_p2, RrC547_p3, RrC2434_p2, RrC37349_p1, RrC640_p4,
RrC17677_p1, RrC9093_p1, RrC3430_p4, RrC11065_p1, RrC4483_p1, RrC10890_p4, RrC15115_p1, RrC5120_p2, RrC6829_p2, RrC4871_p1, RrC8311_p1, RrC33340_p1, RrC615_p1, RrC2303_p6, RrC10087_p1, RrC7129_p1, RrC530_p4, RrC4663_p5, RrC99_p1, RrC9826_p3, RrC26219_p1, RrC4834_p2, RrC1822_p2, RrC3150_p4, RrC4470_p6,
RrC3178_p2, RrC12691_p1, RrC1592_p1, RrC16991_p1, RrC21842_p1, RrC12835_p1, RrC1018_p1, RrC4694_p2, RrC5357_p1, RrC7954_p1, RrC2609_p2, RrC6933_p1, RrC4746_p1, RrC1257_p6, RrC11844_p2, RrC495_p4, RrC5326_p1, RrC29108_p1, RrC583_p7, RrC6724_p1, RrC897_p2, RrC54_p4, RrC649_p4, RrC11349_p1, RrC759_p1,
RrC8249_p4, RrC1498_p5, RrC3545_p1, RrC431_p6, RrC12402_p2, RrC18365_p1, RrC6525_p2, RrC27284_p1, RrC2482_p3, RrC2780_p4, RrC3559_p1, RrC13692_p1, RrC21414_p1, RrC14697_p1, RrC8346_p1, RrC5253_p3, RrC1774_p5, RrC1139_p3, RrC247_p1, RrC18822_p1, RrC148_p4, RrC14221_p1, RrC1432_p5, RrC9507_p2, RrC2603_p3,
RrC7062_p2, RrC13007_p1, RrC13957_p2, RrC5017_p2, RrC1998_p1, RrC29514_p1, RrC855_p3, RrC57568_p1, RrC1318_p3, RrC286_p10, RrC2049_p7, RrC689_p6, RrC21195_p1, RrC7714_p2, RrC313_p2, RrC406_p1, RrC5949_p2, RrC6369_p2, RrC3169_p4, RrC1298_p1, RrC6670_p3, RrC5285_p3, RrC633_p6, RrC995_p1, RrC18057_p2,
RrC202_p1, RrC906_p1, RrC2_p8, RrC405_p3, RrC33670_p1, RrC10872_p1, RrC1172_p4, RrC7303_p2, RrC3393_p1, RrC7466_p1, RrC1721_p2, RrC2550_p2, RrC17308_p1, RrC2339_p4, RrC32_p17, RrC31975_p1, RrC8_p4, RrC16149_p1, RrC13692_p2, RrC9114_p2, RrC3196_p1, RrC2944_p3, RrC9316_p2, RrC23906_p1, RrC10399_p2,
RrC2512_p1, RrC19101_p1, RrC221_p3, RrC915_p2, RrC2131_p1, RrC10296_p1, RrC3849_p1, RrC30772_p1, RrC1142_p4, RrC183_p4, RrC1415_p1, RrC18990_p2, RrC64_p10, RrC2289_p1, RrC271_p2, RrC1189_p1, RrC2406_p2, RrC7197_p1, RrC280_p1, RrC7097_p2, RrC2954_p1, RrC1898_p5, RrC1756_p3, RrC6821_p3, RrC3806_p2,
RrC14482_p1, RrC272_p8, RrC7_p10, RrC7194_p2, RrC4987_p1, RrC3147_p3, RrC23154_p1, RrC208_p5, RrC32980_p1, RrC2851_p2, RrC21383_p1, RrC232_p1, RrC3234_p2, RrC3347_p1, RrC14976_p1, RrC7869_p1, RrC3845_p1, RrC1139_p1, RrC6370_p1, RrC4013_p1, RrC10847_p1, RrC11149_p1, RrC3808_p1, RrC3958_p1, RrC6204_p6,
RrC1561_p5, RrC334_p5, RrC1800_p3, RrC259_p1, RrC10824_p1, RrC6840_p1, RrC4468_p3, RrC364_p4, RrC4424_p1, RrC6408_p1, RrC9973_p1, RrC26366_p1, RrC4528_p2, RrC1548_p1, RrC8070_p1, RrC799_p7, RrC1309_p4, RrC69_p1, RrC101_p4, RrC347_p5, RrC297_p1, RrC178_p4, RrC17196_p1, RrC2546_p1, RrC2950_p5,
RrC1922_p2, RrC17569_p1, RrC1338_p2, RrC4315_p1, RrC1130_p2, RrC16179_p1, RrC17987_p1, RrC2403_p5, RrC5611_p1, RrC12822_p1, RrC12404_p1, RrC14748_p1, RrC14140_p1, RrC33_p5, RrC536_p5, RrC5558_p2, RrC3284_p4, RrC350_p2, RrC13190_p1, RrC16125_p1, RrC14571_p1, RrC480_p5, RrC2259_p5, RrC1602_p1, RrC12555_p2,
RrC9552_p1, RrC624_p8, RrC5151_p2, RrC2121_p2, RrC723_p2, RrC330_p3, RrC4550_p2, RrC17670_p1, RrC3561_p3, RrC6207_p1, RrC6261_p1, RrC1229_p3, RrC9343_p1, RrC256_p7, RrC12400_p1, RrC7380_p2, RrC143_p6, RrC5543_p2, RrC17912_p1, RrC13688_p2, RrC7977_p3, RrC18171_p1, RrC8652_p2, RrC2532_p2, RrC2637_p2,
RrC2873_p3, RrC14342_p2, RrC16864_p2, RrC6465_p1, RrC1950_p2, RrC4271_p3, RrC144_p1, RrC189_p1, RrC14987_p2, RrC1454_p7, RrC308_p4, RrC7891_p1, RrC2759_p2, RrC15183_p1, RrC9094_p1, RrC11977_p1, RrC1334_p4, RrC7615_p2, RrC522_p8, RrC24825_p1, RrC13873_p1, RrC10316_p1, RrC3017_p2, RrC1957_p1, RrC14574_p1,
RrC2519_p1, RrC176_p6, RrC3635_p3, RrC10108_p3, RrC6339_p2, RrC2689_p2, RrC14176_p1, RrC13076_p2, RrC5063_p4, RrC5395_p1, RrC7018_p1, RrC22010_p1, RrC852_p5, RrC41_p7, RrC11714_p3, RrC11681_p1, RrC13234_p1, RrC11485_p2, RrC269_p2, RrC7127_p2, RrC6417_p1, RrC14056_p1, RrC11037_p1, RrC8933_p1, RrC36986_p1,
RrC342_p4, RrC201_p5, RrC977_p3, RrC10313_p1, RrC4643_p2, RrC302_p3, RrC10844_p1, RrC1937_p3, RrC196_p8, RrC382_p3, RrC2125_p5, RrC530_p3, RrC125_p1, RrC29548_p1, RrC3431_p2, RrC3100_p4, RrC2106_p1, RrC225_p8, RrC1273_p5, RrC3891_p1, RrC23516_p1, RrC11330_p1, RrC16487_p1, RrC3895_p1, RrC25151_p1,
RrC1642_p2, RrC94_p6, RrC28020_p2, RrC44367_p1, RrC9526_p1, RrC6916_p1, RrC982_p3, RrC1583_p3, RrC4527_p3, RrC14436_p1, RrC8524_p1, RrC11590_p2, RrC11051_p1, RrC198_p7, RrC131_p1, RrC5936_p2, RrC4596_p1, RrC13650_p1, RrC6468_p1, RrC5781_p2, RrC18858_p1, RrC3441_p2, RrC23309_p1, RrC1951_p1, RrC11345_p1,
RrC28362_p1, RrC2991_p2, RrC588_p3, RrC16992_p2, RrC34900_p1, RrC1460_p5, RrC3273_p3, RrC20_p6, RrC1104_p2, RrC3361_p1, RrC611_p3, RrC8681_p1, RrC11299_p1, RrC30928_p1, RrC2001_p2, RrC10753_p1, RrC711_p1, RrC2930_p1, RrC6880_p1, RrC10291_p1, RrC691_p3, RrC12266_p1, RrC10022_p1, RrC1520_p2, RrC30411_p1,
RrC25081_p1, RrC12530_p1, RrC53970_p1, RrC4320_p3, RrC65_p13, RrC1174_p6, RrC1020_p2, RrC249_p2, RrC5795_p2, RrC6604_p3, RrC5492_p1, RrC15393_p1, RrC11798_p2, RrC269_p3, RrC1526_p1, RrC8917_p1, RrC102_p9, RrC13322_p1, RrC15691_p1, RrC4206_p3, RrC5107_p1, RrC5153_p1, RrC1292_p2, RrC1767_p5, RrC9311_p1,
RrC2377_p2, RrC8806_p3, RrC4586_p2, RrC4247_p4, RrC950_p4, RrC11971_p2, RrC1895_p1, RrC9648_p1, RrC8278_p1, RrC27228_p1, RrC2300_p2, RrC2697_p4, RrC6121_p2, RrC7309_p3, RrC3328_p2, RrC852_p6, RrC6876_p3, RrC2873_p4, RrC5792_p1, RrC1063_p1, RrC25984_p1, RrC5859_p4, RrC861_p2, RrC340_p11, RrC24330_p1,
RrC2021_p4, RrC10593_p1, RrC5521_p1, RrC72_p14, RrC4913_p1, RrC2084_p1, RrC1591_p3, RrC6829_p3, RrC2702_p6, RrC6606_p3, RrC4917_p3, RrC10797_p3, RrC261_p8, RrC5013_p5, RrC171_p7, RrC15563_p1, RrC756_p1, RrC2920_p2, RrC9814_p1, RrC1301_p4, RrC6438_p2, RrC10334_p2, RrC5812_p2, RrC908_p3, RrC13536_p1,
RrC1257_p5, RrC5539_p1, RrC3710_p2, RrC3458_p1, RrC13522_p2, RrC1956_p6, RrC4457_p5, RrC682_p1, RrC3690_p2, RrC716_p3, RrC3354_p2, RrC11482_p1, RrC568_p1, RrC1012_p3, RrC16487_p2, RrC2269_p3, RrC1897_p3, RrC873_p6, RrC15904_p1, RrC13123_p1, RrC8334_p1, RrC2738_p1, RrC15241_p1, RrC413_p11, RrC389_p1,
RrC3356_p3, RrC18081_p1, RrC12480_p1, RrC10494_p1, RrC19266_p1, RrC3225_p1, RrC1574_p5, RrC18160_p1, RrC30762_p1, RrC39_p3, RrC4347_p1, RrC6221_p1, RrC5253_p4, RrC674_p8, RrC4761_p1, RrC1958_p1, RrC1218_p1, RrC8554_p2, RrC126_p9, RrC1221_p4, RrC10993_p1, RrC10149_p2, RrC4548_p3, RrC3134_p1, RrC3497_p1,
RrC4050_p2, RrC15_p5, RrC5072_p1, RrC6446_p1, RrC9310_p2, RrC4013_p2, RrC3231_p2, RrC57_p1, RrC21704_p1, RrC1342_p3, RrC2058_p3, RrC6770_p1, RrC18674_p1, RrC5984_p1, RrC2148_p2, RrC448_p2, RrC36061_p1, RrC37163_p1, RrC3253_p3, RrC1256_p1, RrC3616_p1, RrC39778_p1, RrC3717_p6, RrC8736_p2, RrC594_p1,
RrC195_p1, RrC909_p3, RrC11895_p1, RrC6612_p5, RrC21780_p1, RrC1222_p2, RrC729_p3, RrC5845_p3, RrC7402_p1, RrC7958_p2, RrC2332_p1, RrC2599_p2, RrC10857_p1, RrC415_p2, RrC3391_p4, RrC372_p2, RrC22832_p1, RrC411_p3, RrC151_p5, RrC2574_p1, RrC1751_p1, RrC3640_p1, RrC8351_p3, RrC975_p1, RrC5793_p2,
RrC10136_p1, RrC372_p8, RrC33693_p1, RrC683_p1, RrC1711_p5, RrC997_p3, RrC5424_p3, RrC11708_p2, RrC7102_p1, RrC2909_p4, RrC17157_p1, RrC3421_p2, RrC2651_p1, RrC199_p13, RrC413_p6, RrC4339_p1, RrC6484_p1, RrC9402_p2, RrC11181_p3, RrC1105_p3, RrC404_p3, RrC936_p1, RrC968_p6, RrC6717_p1, RrC22251_p1,
RrC7546_p2, RrC1232_p4, RrC15718_p1, RrC401_p11, RrC187_p2, RrC5063_p3, RrC34_p7, RrC16926_p1, RrC5155_p2, RrC14215_p2, RrC2717_p1, RrC783_p2, RrC3106_p1, RrC3531_p2, RrC203_p6, RrC4166_p3, RrC4470_p7, RrC2639_p4, RrC6135_p1, RrC127_p5, RrC1717_p5, RrC241_p3, RrC21574_p1, RrC7783_p2, RrC1873_p3,
RrC3702_p2, RrC1190_p1, RrC8801_p1, RrC2956_p2, RrC791_p3, RrC320_p3, RrC1417_p4, RrC6284_p3, RrC609_p3, RrC2108_p5, RrC11196_p1, RrC3962_p2, RrC9602_p2, RrC3090_p1, RrC4693_p2, RrC2553_p3, RrC1444_p2, RrC7380_p3, RrC1465_p3, RrC10357_p1, RrC2280_p1, RrC2706_p1, RrC5132_p3, RrC204_p4, RrC519_p6,
RrC7750_p1, RrC1078_p5, RrC2074_p3, RrC13179_p2, RrC17259_p3, RrC4730_p2, RrC25194_p1, RrC6643_p1, RrC2858_p2, RrC29861_p1, RrC6865_p1, RrC1200_p7, RrC12661_p2, RrC4894_p1, RrC8714_p1, RrC6180_p3, RrC1234_p2, RrC1660_p1, RrC4239_p4, RrC24569_p1, RrC20661_p3, RrC12460_p2, RrC13121_p1, RrC160_p5, RrC1111_p7,
RrC12555_p1, RrC1177_p1, RrC175_p4, RrC4025_p3, RrC5681_p1, RrC2184_p3, RrC3738_p2, RrC460_p3, RrC9850_p1, RrC1239_p1, RrC3687_p2, RrC7818_p4, RrC2636_p2, RrC5561_p4, RrC17138_p2, RrC19291_p1, RrC2239_p4, RrC1585_p3, RrC9992_p1, RrC17_p3, RrC3435_p3, RrC4070_p3, RrC3353_p2, RrC499_p4, RrC1967_p2,
RrC5918_p1, RrC7587_p1, RrC15665_p1, RrC22155_p1, RrC1668_p7, RrC1430_p1, RrC4175_p2, RrC6028_p1, RrC3605_p2, RrC2450_p2, RrC2937_p3, RrC3713_p1, RrC5757_p1, RrC1334_p5, RrC595_p7, RrC25516_p1, RrC1280_p3, RrC791_p4, RrC72_p6, RrC5122_p1, RrC1217_p5, RrC218_p8, RrC9784_p1, RrC698_p6, RrC2763_p1,
RrC11530_p2, RrC7856_p2, RrC2184_p1, RrC46056_p1, RrC10281_p1, RrC12812_p1, RrC1516_p6, RrC18690_p1, RrC2287_p3, RrC8091_p3, RrC8749_p1, RrC1601_p3, RrC2758_p1, RrC789_p1, RrC131_p8, RrC18380_p1, RrC418_p1, RrC2869_p1, RrC2389_p1, RrC17148_p1, RrC17024_p1, RrC99_p5, RrC9826_p2, RrC7649_p1, RrC4418_p4,
RrC1514_p3, RrC1244_p5, RrC78_p3, RrC4286_p2, RrC27932_p1, RrC7365_p3, RrC11164_p1, RrC519_p7, RrC21450_p1, RrC6873_p1, RrC3691_p1, RrC19712_p1, RrC3673_p2, RrC9098_p1, RrC968_p5, RrC4761_p2, RrC7491_p2, RrC539_p4, RrC3986_p1, RrC1719_p1, RrC1007_p1, RrC28861_p1, RrC936_p4, RrC6759_p3, RrC8320_p2,
RrC20870_p1, RrC418_p2, RrC5061_p1, RrC517_p2, RrC3171_p5, RrC11_p5, RrC965_p4, RrC14130_p1, RrC9797_p1, RrC10239_p1, RrC18814_p1, RrC5018_p3, RrC2918_p2, RrC216_p4, RrC9517_p1, RrC5795_p3, RrC10574_p2, RrC2490_p3, RrC223_p1, RrC6174_p2, RrC53055_p1, RrC23790_p1, RrC4959_p1, RrC20224_p1, RrC21633_p1,
RrC6094_p4, RrC15342_p1, RrC5743_p1, RrC2941_p4, RrC6302_p1, RrC904_p7, RrC3148_p1, RrC4145_p3, RrC4367_p2, RrC6418_p1, RrC22895_p1, RrC37872_p1, RrC1264_p2, RrC1503_p3, RrC6091_p2, RrC9440_p1, RrC3379_p2, RrC3089_p1, RrC3543_p2, RrC32368_p1, RrC8898_p1, RrC7464_p2, RrC9138_p2, RrC1516_p5, RrC3002_p2,
RrC25279_p1, RrC671_p4, RrC2792_p2, RrC16379_p1, RrC244_p8, RrC2108_p3, RrC7996_p1, RrC9212_p2, RrC3239_p4, RrC804_p6, RrC6758_p2, RrC5481_p1, RrC93_p1, RrC459_p1, RrC9645_p2, RrC5160_p1, RrC5275_p2, RrC454_p2, RrC2676_p1, RrC20661_p1, RrC1764_p1, RrC913_p4, RrC2153_p1, RrC5358_p1, RrC10149_p1,
RrC10658_p3, RrC4024_p1, RrC7836_p2, RrC5153_p2, RrC37158_p1, RrC4829_p1, RrC1754_p2, RrC1754_p5, RrC32_p7, RrC3008_p2, RrC9509_p2, RrC29837_p1, RrC3081_p3, RrC11422_p1, RrC7_p11, RrC364_p3, RrC36783_p1, RrC11944_p2, RrC2033_p1, RrC2385_p1, RrC2167_p1, RrC17516_p1, RrC14023_p1, RrC6977_p2, RrC1686_p1,
RrC391_p7, RrC31_p10, RrC1005_p1, RrC3946_p1, RrC15476_p1, RrC5_p13, RrC27733_p1, RrC4242_p4, RrC7531_p2, RrC2567_p3, RrC7114_p2, RrC564_p3, RrC1187_p2, RrC11017_p1, RrC1933_p1, RrC8413_p1, RrC825_p5, RrC19560_p1, RrC1719_p2, RrC29616_p1, RrC7068_p1, RrC5096_p1, RrC684_p3, RrC25326_p2, RrC5078_p1,
RrC36_p1, RrC1449_p2, RrC6808_p3, RrC463_p3, RrC47488_p1, RrC22_p2, RrC2558_p1, RrC970_p3, RrC11449_p2, RrC2911_p3, RrC10808_p1, RrC12232_p1, RrC649_p2, RrC17816_p2, RrC16090_p1, RrC41721_p1, RrC208_p9, RrC3094_p5, RrC2365_p2, RrC2545_p3, RrC1897_p5, RrC2950_p3, RrC633_p5, RrC417_p5, RrC12888_p1,
RrC1717_p4, RrC3254_p2, RrC4577_p7, RrC8283_p3, RrC12452_p1, RrC5370_p2, RrC14168_p2, RrC15380_p2, RrC2096_p6, RrC349_p5, RrC2763_p2, RrC2902_p3, RrC22249_p1, RrC23780_p1, RrC4270_p6, RrC13638_p1, RrC9392_p2, RrC977_p4, RrC684_p4, RrC13879_p1, RrC14800_p1, RrC6113_p1, RrC1072_p5, RrC4408_p2, RrC4925_p2,
RrC17519_p3, RrC5958_p1, RrC11944_p1, RrC19109_p1, RrC2018_p4, RrC10891_p1, RrC4_p8, RrC2923_p6, RrC11287_p1, RrC670_p1, RrC32148_p1, RrC312_p3, RrC5948_p1, RrC20213_p1, RrC3495_p1, RrC9865_p3, RrC3035_p2, RrC12302_p1, RrC6646_p1, RrC11832_p1, RrC903_p3, RrC2990_p3, RrC1279_p5, RrC16466_p2, RrC15805_p1,
RrC9576_p1, RrC8866_p1, RrC628_p5, RrC123_p3, RrC1_p25, RrC27111_p1, RrC5312_p1, RrC16116_p2, RrC995_p2, RrC210_p12, RrC1231_p3, RrC5253_p2, RrC1282_p1, RrC6197_p1, RrC22645_p1, RrC3071_p1, RrC454_p4, RrC1811_p6, RrC16_p16, RrC47_p9, RrC12402_p1, RrC944_p4, RrC18984_p1, RrC2296_p1, RrC20376_p1,
RrC21372_p1, RrC27316_p1, RrC179_p3, RrC1854_p2, RrC1307_p1, RrC549_p7, RrC24993_p1, RrC1575_p5, RrC34_p2, RrC801_p6, RrC36720_p1, RrC98_p13, RrC8287_p2, RrC1887_p3, RrC5759_p1, RrC16148_p1, RrC13187_p1, RrC10612_p1, RrC40_p7, RrC6906_p1, RrC9099_p1, RrC11019_p2, RrC6009_p1, RrC650_p8, RrC5225_p2,
RrC16844_p1, RrC1353_p1, RrC662_p5, RrC1822_p3, RrC174_p1, RrC815_p2, RrC2759_p4, RrC7837_p1, RrC481_p4, RrC17224_p1, RrC1301_p3, RrC2003_p5, RrC1687_p2, RrC1042_p2, RrC6024_p1, RrC2526_p2, RrC499_p8, RrC22817_p1, RrC1652_p3, RrC37244_p1, RrC31903_p1, RrC298_p2, RrC186_p1, RrC9861_p1, RrC15052_p1,
RrC560_p1, RrC27745_p1, RrC5008_p1, RrC27328_p1, RrC9201_p2, RrC3679_p3, RrC140_p8, RrC9710_p2, RrC11446_p1, RrC10246_p1, RrC1288_p3, RrC350_p9, RrC2376_p2, RrC2002_p2, RrC1039_p5, RrC9608_p2, RrC641_p4, RrC1536_p1, RrC3898_p2, RrC16146_p1, RrC21301_p2, RrC5063_p2, RrC2798_p1, RrC26897_p1, RrC7385_p3,
RrC4945_p2, RrC3539_p3, RrC13848_p1, RrC16213_p1, RrC16837_p2, RrC13_p5, RrC6652_p1, RrC22642_p1, RrC7024_p1, RrC5147_p2, RrC5699_p1, RrC300_p4, RrC1213_p6, RrC345_p4, RrC7342_p2, RrC2474_p1, RrC10847_p2, RrC13595_p1, RrC7544_p1, RrC1519_p4, RrC6342_p1, RrC1855_p1, RrC771_p3, RrC16761_p1, RrC377_p4,
RrC702_p1, RrC629_p9, RrC7348_p3, RrC1406_p2, RrC17934_p1, RrC6071_p3, RrC3574_p4, RrC4283_p1, RrC18581_p1, RrC1030_p2, RrC5347_p2, RrC43745_p1, RrC4269_p2, RrC22249_p2, RrC26407_p1, RrC956_p5, RrC4563_p1, RrC2108_p4, RrC2_p20, RrC1334_p3, RrC537_p3, RrC648_p9, RrC2439_p4, RrC38469_p1, RrC5828_p2,
RrC3101_p5, RrC1086_p2, RrC13_p2, RrC4391_p1, RrC800_p6, RrC10931_p2, RrC1540_p3, RrC14882_p2, RrC5125_p3, RrC401_p3, RrC9621_p1, RrC732_p4, RrC5440_p2, RrC2142_p2, RrC2489_p3, RrC632_p1, RrC421_p10, RrC15768_p1, RrC1307_p2, RrC991_p4, RrC698_p3, RrC494_p7, RrC1311_p2, RrC21718_p1, RrC600_p6,
RrC22067_p1, RrC2458_p4, RrC10585_p3, RrC14006_p2, RrC5540_p1, RrC9047_p1, RrC3790_p1, RrC10235_p1, RrC18685_p1, RrC486_p4, RrC382_p4, RrC19481_p1, RrC4159_p1, RrC1489_p2, RrC3512_p2, RrC5674_p3, RrC5811_p2, RrC2795_p1, RrC1905_p3, RrC1439_p1, RrC13315_p1, RrC3611_p1, RrC12419_p2, RrC10764_p1, RrC8235_p2,
RrC4812_p3, RrC1258_p3, RrC3605_p3, RrC4588_p2, RrC4378_p4, RrC729_p2, RrC1033_p4, RrC8849_p2, RrC31_p6, RrC8404_p1, RrC628_p2, RrC4742_p3, RrC717_p3, RrC15224_p1, RrC1621_p1, RrC8034_p2, RrC610_p3, RrC38_p15, RrC5311_p1, RrC12676_p1, RrC11142_p3, RrC5503_p2, RrC4155_p2, RrC8929_p1, RrC20441_p2,
RrC4981_p2, RrC752_p5, RrC43245_p1, RrC4505_p2, RrC16_p17, RrC12155_p1, RrC19260_p2, RrC4879_p3, RrC2299_p1, RrC3136_p4, RrC22162_p1, RrC11277_p1, RrC4545_p2, RrC2848_p2, RrC7804_p2, RrC14255_p1, RrC4418_p5, RrC7355_p4, RrC5471_p1, RrC5870_p1, RrC4981_p3, RrC5107_p3, RrC8652_p1, RrC17082_p1, RrC44892_p1,
RrC1721_p6, RrC25109_p1, RrC4593_p1, RrC2888_p1, RrC12102_p1, RrC16882_p1, RrC63447_p1, RrC3325_p2, RrC20950_p2, RrC24357_p1, RrC6475_p3, RrC8128_p3, RrC525_p6, RrC142_p7, RrC28757_p2, RrC1968_p3, RrC1804_p4, RrC5761_p1, RrC1334_p2, RrC5941_p2, RrC691_p2, RrC9830_p1, RrC2425_p1, RrC5769_p1, RrC13052_p1,
RrC1417_p3, RrC24679_p1, RrC29053_p1, RrC733_p2, RrC1421_p2, RrC1205_p3, RrC6027_p3, RrC908_p1, RrC602_p4, RrC151_p7, RrC9089_p1, RrC6778_p3, RrC15025_p2, RrC2492_p1, RrC1041_p1, RrC1543_p3, RrC18690_p2, RrC560_p3, RrC543_p5, RrC861_p5, RrC1220_p5, RrC17_p9, RrC13524_p1, RrC673_p3, RrC350_p8,
RrC3679_p2, RrC1014_p2, RrC7837_p2, RrC4029_p6, RrC16_p3, RrC2250_p3, RrC5404_p2, RrC1098_p1, RrC6288_p1, RrC677_p1, RrC11578_p1, RrC440_p1, RrC12595_p1, RrC2767_p1, RrC7993_p1, RrC7682_p1, RrC405_p4, RrC313_p10, RrC50879_p1, RrC10591_p2, RrC8484_p1, RrC3983_p5, RrC10997_p2, RrC6631_p1, RrC60_p12,
RrC5425_p1, RrC6612_p4, RrC266_p3, RrC4474_p3, RrC1993_p2, RrC2232_p2, RrC13004_p1, RrC3052_p2, RrC14457_p1, RrC1406_p5, RrC3802_p1, RrC6146_p1, RrC215_p2, RrC128_p3, RrC10828_p1, RrC2481_p1, RrC752_p6, RrC11985_p2, RrC6067_p1, RrC6778_p2, RrC2598_p2, RrC2269_p5, RrC2545_p1, RrC784_p1, RrC31936_p1,
RrC18425_p2, RrC4697_p1, RrC253_p4, RrC3027_p2, RrC2894_p2, RrC9266_p1, RrC2020_p1, RrC1190_p2, RrC1142_p5, RrC663_p2
